# RIG-I-like receptor signaling pathway - Strigops habroptila (Kakapo)
KEGG pathway shab04622
Organism: Strigops habroptila (Kakapo) (Eukaryotes > Animals > Birds > Psittaciformes)
The steps and any description are KEGG's general ones. This genome's genes are matched to them by orthology.
Class: Organismal Systems > Immune system

Specific families of pattern recognition receptors are responsible for detecting viral pathogens and generating innate immune responses. Non-self RNA appearing in a cell as a result of intracellular viral replication is recognized by a family of cytosolic RNA helicases termed RIG-I-like receptors (RLRs). The RLR proteins include RIG-I, MDA5, and LGP2 and are expressed in both immune and nonimmune cells. Upon recognition of viral nucleic acids, RLRs recruit specific intracellular adaptor proteins to initiate signaling pathways that lead to the synthesis of type I interferon and other inflammatory cytokines, which are important for eliminating viruses.

[Interactions and regulation (reference wiring, genes placed by orthology)]
* TRIM25 activates RIGI by ubiquitination.
* RIGI activates MAVS.
* MAVS binds TRAF3, TRADD/115618941 [TRADD], TRAF2 and TRAF6.
* TRADD/115618941 [TRADD] binds TRAF3, TANK and the complex of FADD + RIPK1.
* TRAF3 binds TANK.
* TRAF2 activates MAP3K7.
* MAP3K7 indirectly activates NFKB1/RELA and MAPK12 group (MAPK12, MAPK11, MAPK13, MAPK14).
* NFKB1/RELA induces expression of IFNK/115619639 [IFNA], 115619468 [IFNB] group (115619468 [IFNB], 115619469 [IFNB], 115619470 [IFNB], 115619471 [IFNB]), 115605011 [IL8]/115605013 [IL8]/115605339 [IL8] and IL12A/IL12B.
* TRAF6 activates MAP3K1.
* MAP3K1 indirectly activates NFKB1/RELA, MAPK10/MAPK8/MAPK9 and MAPK12 group.
* CYLD/115613961 [CYLD] inhibits RIGI.
* The complex of ATG5 + ATG12 binds RIGI and MAVS.
* STING1 binds MAVS.
* SIKE1 inhibits IKBKE.
* DDX3X binds TBK1.
* ADAR inhibits RNA.
* DHX58 inhibits RIGI.
* DHX58 activates IFIH1.
* IFIH1 activates MAVS.
* TKFC inhibits IFIH1.
* NLRX1 inhibits MAVS.
* OTUD5 inhibits TRAF3.
* The complex of IKBKE + TBK1 activates IRF7 by phosphorylation.
* IRF7 induces expression of IFNK/115619639 [IFNA] and 115619468 [IFNB] group.
* FADD activates the complex of 115607876 [CASP8]/115608040 [CASP8] + CASP10.
* The complex of 115607876 [CASP8]/115608040 [CASP8] + CASP10 indirectly activates the complex of CHUK + IKBKB.
* IKBKB phosphorylates NFKBIB/NFKBIA.
* NFKBIB/NFKBIA dissociates from NFKB1/RELA.

[Genes]
* RIGI (115619851): probable ATP-dependent RNA helicase DDX58 [K12646; EC 5.6.2.6]
* IFIH1 (115608507): interferon-induced helicase C domain-containing protein 1 isoform X1 [K12647; EC 5.6.2.6]
* MAVS (115610309): mitochondrial antiviral-signaling protein isoform X1 [K12648]
* DHX58 (115617593): probable ATP-dependent RNA helicase DHX58 [K12649; EC 5.6.2.6]
* TRAF3 (115606790): TNF receptor-associated factor 3 isoform X1 [K03174]
* TANK (115609118): TRAF family member-associated NF-kappa-B activator isoform X1 [K12650]
* AZI2 (115606292): 5-azacytidine-induced protein 2 isoform X1 [K12651]
* TBKBP1 (115617926): TANK-binding kinase 1-binding protein 1 [K12652]
* TBK1 (115605208): serine/threonine-protein kinase TBK1 isoform X1 [K05410; EC 2.7.11.10]
* IKBKE (115602454): inhibitor of nuclear factor kappa-B kinase subunit epsilon isoform X1 [K07211; EC 2.7.11.10]
* IRF7 (115607732): interferon regulatory factor 7 [K09447]
* IFNK (115600831): LOW QUALITY PROTEIN: interferon kappa [K05414]
* 115619639: interferon alpha-2-like [K05414]
* 115619468: interferon-like [K05415]
* 115619469: interferon-like [K05415]
* 115619470: interferon-like [K05415]
* 115619471: interferon-like [K05415]
* 115618941: tumor necrosis factor receptor type 1-associated DEATH domain protein-like [K03171]
* TRADD (115619674): tumor necrosis factor receptor type 1-associated DEATH domain protein isoform X1 [K03171]
* FADD (115607147): FAS-associated death domain protein [K02373]
* RIPK1 (115615063): receptor-interacting serine/threonine-protein kinase 1 [K02861; EC 2.7.11.1]
* 115607876: caspase-8-like [K04398; EC 3.4.22.61]
* 115608040: caspase-8-like isoform X1 [K04398; EC 3.4.22.61]
* CASP10 (115607874): caspase-10 isoform X1 [K04400; EC 3.4.22.63]
* CHUK (115609102): inhibitor of nuclear factor kappa-B kinase subunit alpha [K04467; EC 2.7.11.10]
* IKBKB (115618527): inhibitor of nuclear factor kappa-B kinase subunit beta [K07209; EC 2.7.11.10]
* NFKBIB (115603347): NF-kappa-B inhibitor beta isoform X1 [K02581]
* NFKBIA (115607032): NF-kappa-B inhibitor alpha [K04734]
* NFKB1 (115610509): nuclear factor NF-kappa-B p105 subunit isoform X1 [K02580]
* RELA (115603474): LOW QUALITY PROTEIN: transcription factor p65 [K04735]
* TRAF2 (115616900): TNF receptor-associated factor 2 isoform X1 [K03173; EC 2.3.2.27]
* MAP3K7 (115609308): mitogen-activated protein kinase kinase kinase 7 isoform X1 [K04427; EC 2.7.11.25]
* TRAF6 (115606662): TNF receptor-associated factor 6 [K03175; EC 2.3.2.27]
* MAP3K1 (115619838): mitogen-activated protein kinase kinase kinase 1 isoform X1 [K04416; EC 2.7.11.25]
* MAPK10 (115610508): mitogen-activated protein kinase 10 isoform X1 [K04440; EC 2.7.11.24]
* MAPK8 (115608097): mitogen-activated protein kinase 8 isoform X1 [K04440; EC 2.7.11.24]
* MAPK9 (115615620): mitogen-activated protein kinase 9 isoform X1 [K04440; EC 2.7.11.24]
* MAPK12 (115604848): mitogen-activated protein kinase 12 isoform X1 [K04441; EC 2.7.11.24]
* MAPK11 (115604850): mitogen-activated protein kinase 11 isoform X1 [K04441; EC 2.7.11.24]
* MAPK13 (115602374): mitogen-activated protein kinase 13 isoform X1 [K04441; EC 2.7.11.24]
* MAPK14 (115602375): mitogen-activated protein kinase 14 isoform X1 [K04441; EC 2.7.11.24]
* 115605011: interleukin-8-like [K10030]
* 115605013: interleukin-8-like [K10030]
* 115605339: interleukin-8-like [K10030]
* IL12A (115612199): interleukin-12 subunit alpha [K05406]
* IL12B (115615709): interleukin-12 subunit beta isoform X1 [K05425]
* ADAR (115602570): double-stranded RNA-specific adenosine deaminase [K12968; EC 3.5.4.37]
* TRIM25 (115616857): E3 ubiquitin/ISG15 ligase TRIM25 isoform X1 [K10652; EC 2.3.2.27]
* CYLD (115600605): ubiquitin carboxyl-terminal hydrolase CYLD isoform X1 [K08601; EC 3.4.19.12]
* 115613961: ubiquitin carboxyl-terminal hydrolase CYLD-like [K08601; EC 3.4.19.12]
* ATG5 (115609327): autophagy protein 5 isoform X1 [K08339]
* ATG12 (115600696): ubiquitin-like protein ATG12 [K08336]
* NLRX1 (115616394): NLR family member X1 [K12653]
* STING1 (115615641): stimulator of interferon genes protein [K12654]
* OTUD5 (115602853): OTU domain-containing protein 5 isoform X1 [K12655; EC 3.4.19.12]
* SIKE1 (115602214): suppressor of IKBKE 1 isoform X1 [K12656]
* DDX3X (115604198): ATP-dependent RNA helicase DDX3X isoform X1 [K11594; EC 5.6.2.7]
* PIN1 (115603409): peptidyl-prolyl cis-trans isomerase NIMA-interacting 1 [K09578; EC 5.2.1.8]
* TKFC (115606957): triokinase/FMN cyclase [K00863; EC 2.7.1.28, 2.7.1.29, 4.6.1.15]

[Compounds on the reference map, across all species]
RNA

[Related pathways]
* MAPK signaling pathway; Ubiquitin mediated proteolysis; Apoptosis
